Cell wall organisation > hemicellulose > xylan > biosynthesis > xylosyltransferase activities > xylosyltransferase (IRX14)
Lonicera japonica, MapMan bin assignment (PLAZA 5.0)

Identifier: 21.2.2.1.3.3
Parent bin: Cell wall organisation > hemicellulose > xylan > biosynthesis > xylosyltransferase activities

Genes assigned to this bin (3):
- Lj4A155G86
- Lj7A75T29
- Lj7A81T14
